Pathway: Pentose phosphate pathway - Psilocybe cubensis (magic mushroom)
KEGG pathway pcub00030
Organism: Psilocybe cubensis (magic mushroom) (Eukaryotes > Fungi > Basidiomycetes > Agaricomycetes)
Genes are placed on KEGG's reference pathway by orthology. The organism may not use every step.
Only part of this genome's gene assignments is listed here.
Class: Metabolism > Carbohydrate metabolism

Pentose phosphate pathway (Pentose phosphate cycle) (module M00004, complete in this genome)
1) beta-D-Glucose 6-phosphate => D-Glucono-1,5-lactone 6-phosphate. beta-D-Glucose 6-phosphate + NADP+ <=> D-Glucono-1,5-lactone 6-phosphate + NADPH + H+ (R02736, EC 1.1.1.363, 1.1.1.49). Catalysed by glucose-6-phosphate 1-dehydrogenase: JR316_0004778. Alternatively: beta-D-Glucose 6-phosphate + NAD+ <=> D-Glucono-1,5-lactone 6-phosphate + NADH + H+ (R10907, EC 1.1.1.363). Catalysed by glucose-6-phosphate 1-dehydrogenase: JR316_0004778.
2) D-Glucono-1,5-lactone 6-phosphate => 6-Phospho-D-gluconate. D-Glucono-1,5-lactone 6-phosphate + H2O <=> 6-Phospho-D-gluconate (R02035, EC 3.1.1.31). Catalysed by 6-phosphogluconolactonase: JR316_0000791.
3) 6-Phospho-D-gluconate => D-Ribulose 5-phosphate. 6-Phospho-D-gluconate + NADP+ <=> D-Ribulose 5-phosphate + CO2 + NADPH + H+ (R01528, EC 1.1.1.44). Catalysed by 6-phosphogluconate dehydrogenase: JR316_0000798. Alternatively: 6-Phospho-D-gluconate + NAD+ <=> D-Ribulose 5-phosphate + CO2 + NADH + H+ (R10221, EC 1.1.1.343). Catalysed by 6-phosphogluconate dehydrogenase: JR316_0000798.
4) D-Ribulose 5-phosphate <=> D-Xylulose 5-phosphate (R01529, EC 5.1.3.1). Catalysed by ribulose-phosphate 3-epimerase: JR316_0001108.
5) From the product of step 3: D-Ribulose 5-phosphate <=> D-Ribose 5-phosphate. D-Ribose 5-phosphate <=> D-Ribulose 5-phosphate (R01056, EC 5.3.1.6). Catalysed by ribose 5-phosphate isomerase A: JR316_0011556.
6) D-Ribose 5-phosphate + D-Xylulose 5-phosphate <=> Sedoheptulose 7-phosphate + D-Glyceraldehyde 3-phosphate. Sedoheptulose 7-phosphate + D-Glyceraldehyde 3-phosphate <=> D-Ribose 5-phosphate + D-Xylulose 5-phosphate (R01641, EC 2.2.1.1). Catalysed by transketolase: JR316_0003216.
7) Sedoheptulose 7-phosphate + D-Glyceraldehyde 3-phosphate <=> D-Erythrose 4-phosphate + D-Fructose 6-phosphate (R08575, EC 2.2.1.2). Catalysed by transaldolase: JR316_0011695.
8) D-Erythrose 4-phosphate + D-Xylulose 5-phosphate <=> D-Fructose 6-phosphate + D-Glyceraldehyde 3-phosphate. D-Fructose 6-phosphate + D-Glyceraldehyde 3-phosphate <=> D-Erythrose 4-phosphate + D-Xylulose 5-phosphate (R01067, EC 2.2.1.1). Catalysed by transketolase: JR316_0003216.
9) D-Fructose 6-phosphate <=> alpha-D-Glucose 6-phosphate. alpha-D-Glucose 6-phosphate <=> D-Fructose 6-phosphate (R13199, EC 5.3.1.9). Catalysed by glucose-6-phosphate isomerase: JR316_0010256.
10) alpha-D-Glucose 6-phosphate <=> beta-D-Glucose 6-phosphate (R02739, EC 5.3.1.9). Catalysed by glucose-6-phosphate isomerase: JR316_0010256.

Formaldehyde assimilation, ribulose monophosphate pathway (module M00345, partly present)
1) D-Ribulose 5-phosphate + Formaldehyde <=> D-arabino-Hex-3-ulose 6-phosphate. Reaction R05338.
2) D-arabino-Hex-3-ulose 6-phosphate <=> D-Fructose 6-phosphate. Reaction R05339.
3) D-Fructose 6-phosphate => D-Fructose 1,6-bisphosphate. ATP + D-Fructose 6-phosphate <=> ADP + D-Fructose 1,6-bisphosphate (R00756, EC 2.7.1.11). Catalysed by 6-phosphofructokinase 1: JR316_0005938.
4) D-Fructose 1,6-bisphosphate <=> D-Glyceraldehyde 3-phosphate. D-Fructose 1,6-bisphosphate <=> Glycerone phosphate + D-Glyceraldehyde 3-phosphate (R01068, EC 4.1.2.13). Catalysed by fructose-bisphosphate aldolase, class II: JR316_0005274, JR316_0012365.

Further reactions
  D-Ribose 5-phosphate <=> 5-Phospho-alpha-D-ribose 1-diphosphate. ATP + D-Ribose 5-phosphate <=> AMP + 5-Phospho-alpha-D-ribose 1-diphosphate (R01049, EC 2.7.6.1). Catalysed by ribose-phosphate pyrophosphokinase: JR316_0001008.
  D-Xylulose 5-phosphate => D-Glyceraldehyde 3-phosphate. D-Xylulose 5-phosphate + Orthophosphate <=> Acetyl phosphate + D-Glyceraldehyde 3-phosphate + H2O (R01621, EC 4.1.2.9). Catalysed by xylulose-5-phosphate/fructose-6-phosphate phosphoketolase: JR316_0006038.
  D-Fructose 1,6-bisphosphate => D-Fructose 6-phosphate. D-Fructose 1,6-bisphosphate + H2O <=> D-Fructose 6-phosphate + Orthophosphate (R00762, EC 3.1.3.11). Catalysed by fructose-1,6-bisphosphatase I: JR316_0003759.
  alpha-D-Glucose 6-phosphate <=> beta-D-Fructose 6-phosphate (R02740, EC 5.3.1.9). Catalysed by glucose-6-phosphate isomerase: JR316_0010256.
  D-Glucono-1,5-lactone => D-Gluconic acid. D-Glucono-1,5-lactone + H2O <=> D-Gluconic acid (R01519, EC 3.1.1.17). Catalysed by gluconolactonase: JR316_0006621, JR316_0006622, JR316_0010396, JR316_0011421.
  alpha-D-Ribose 1-phosphate <=> D-Ribose 5-phosphate (R01057, EC 5.4.2.2). Catalysed by phosphoglucomutase: JR316_0008002.
  2-Deoxy-D-ribose 5-phosphate <=> D-Glyceraldehyde 3-phosphate. 2-Deoxy-D-ribose 5-phosphate <=> D-Glyceraldehyde 3-phosphate + Acetaldehyde (R01066, EC 4.1.2.4). Catalysed by deoxyribose-phosphate aldolase: JR316_0007723.

Modules complete in this genome
  Pentose phosphate pathway (Pentose phosphate cycle) (M00004)
  PRPP biosynthesis, ribose-5P => PRPP (M00005)
  Pentose phosphate pathway, oxidative phase, glucose-6P => ribulose-5P (M00006)
  Pentose phosphate pathway, non-oxidative phase, fructose-6P => ribose-5P (M00007)
